L-ascorbate biosynthesis in Klebsormidium nitens

Class: Cofactor biosynthesis. Proteins placed by automatic annotation (unreviewed entries).

Other members. Genes: KFL_002820150 (A0A1Y1IA60)
